D-glycero-D-manno-heptose 7-phosphate biosynthesis in Anaerosporomusa subterranea

Class: Carbohydrate biosynthesis. Proteins placed by automatic annotation (unreviewed entries).

Sub-pathway: D-glycero-alpha-D-manno-heptose 7-phosphate and D-glycero-beta-D-manno-heptose 7-phosphate from sedoheptulose 7-phosphate
Step 1 of 1: D-sedoheptulose-7-phosphate isomerase (EC 5.3.1.28). Genes: gmhA (AXX12_01205, A0A154BW63)
  2 D-sedoheptulose 7-phosphate = D-glycero-alpha-D-manno-heptose 7-phosphate + D-glycero-beta-D-manno-heptose 7-phosphate [RHEA:27489]
